Organism: Aegilops tauschii
Source: MapMan bin assignment (PLAZA 5.0)

Genes assigned to this bin (3):
- AET1Gv20658700
- AET1Gv20660700
- AET3Gv20842900

MapMan bin: Carbohydrate metabolism > sucrose metabolism > biosynthesis > cytosolic fructose-1,6-bisphosphatase
Identifier: 3.1.2.3
Parent bin: Carbohydrate metabolism > sucrose metabolism > biosynthesis
